4-amino-4-deoxy-alpha-L-arabinose undecaprenyl phosphate biosynthesis in Klebsiella pneumoniae subsp. pneumoniae HS11286

Class: Glycolipid biosynthesis. Proteins placed by automatic annotation (unreviewed entries).

Sub-pathway: 4-amino-4-deoxy-alpha-L-arabinose undecaprenyl phosphate from UDP-4-deoxy-4-formamido-beta-L-arabinose and undecaprenyl phosphate
Step 1 of 2: undecaprenyl-phosphate 4-deoxy-4-formamido-L-arabinose transferase (EC 2.4.2.53). Genes: arnC (KPHS_50010, A0A0H3H486)
  UDP-4-deoxy-4-formamido-beta-L-arabinose + di-trans,octa-cis-undecaprenyl phosphate = 4-deoxy-4-formamido-alpha-L-arabinopyranosyl di-trans,octa-cis-undecaprenyl phosphate + UDP [RHEA:27722]
Step 2 of 2: 4-deoxy-4-formamido-L-arabinose-phosphoundecaprenol deformylase (EC 3.5.1.n3). Genes: arnD (KPHS_49990, A0A0H3GYK6)
  4-deoxy-4-formamido-alpha-L-arabinopyranosyl di-trans,octa-cis-undecaprenyl phosphate + H2O = 4-amino-4-deoxy-alpha-L-arabinopyranosyl di-trans,octa-cis-undecaprenyl phosphate + formate [RHEA:27734]
